Organism: Flavihumibacter solisilvae. Proteins placed by automatic annotation (unreviewed entries).

Sub-pathway: dUMP from dCTP (dUTP route)
Step 2 of 2: dUTP diphosphatase (EC 3.6.1.23). Genes: dut (OI18_06615, A0A0C1IM05)
  dUTP + H2O = dUMP + diphosphate + H(+) [RHEA:10248]

Pathway: dUMP biosynthesis (pyrimidine metabolism) in Flavihumibacter solisilvae.
